# Photosynthesis > CAM/C4 photosynthesis > phosphoenolpyruvate (PEP) carboxylase activity > PEP carboxylase

Organism: Olea europaea
Source: MapMan bin assignment (PLAZA 5.0)

Genes assigned to this bin (7):
- Oeu059262.1
- Oeu025334.1
- Oeu024113.1
- Oeu020919.1
- Oeu061355.1
- Oeu018750.1
- Oeu018751.1

Identifier: 1.4.1.1
Parent bin: Photosynthesis > CAM/C4 photosynthesis > phosphoenolpyruvate (PEP) carboxylase activity
